Selenocysteinyl-tRNA(Sec) biosynthesis in Streptococcus viridans

Class: Aminoacyl-tRNA biosynthesis. Proteins placed by automatic annotation (unreviewed entries).

Sub-pathway: L-seryl-tRNA(Sec) from L-serine and tRNA(Sec)
Step 1 of 1: serine--tRNA ligase (EC 6.1.1.11). Genes: serS (NCTC3166_00456, A0A447Z2Y0)
  tRNA(Ser) + L-serine + ATP = L-seryl-tRNA(Ser) + AMP + diphosphate + H(+) [RHEA:12292]
  tRNA(Sec) + L-serine + ATP = L-seryl-tRNA(Sec) + AMP + diphosphate + H(+) [RHEA:42580]
